MapMan bin: Protein homeostasis > proteolysis > cysteine-type peptidase activities > C13-class asparaginyl endopeptidase (Legumain)
Species: Glycine max
Database: MapMan bin assignment (PLAZA 5.0)
Identifier: 19.4.1.3
Parent bin: Protein homeostasis > proteolysis > cysteine-type peptidase activities

Genes assigned to this bin (7):
LOC100784318, LOC100788554, LOC100791675, LOC100807010, PM40, VPE, VPE2
